MapMan bin: Phytohormone action > strigolactone > biosynthesis > carotenoid cleavage dioxygenase (CCD7)
Species: Tripterygium wilfordii
Database: MapMan bin assignment (PLAZA 5.0)
Identifier: 11.9.1.2
Parent bin: Phytohormone action > strigolactone > biosynthesis

Genes assigned to this bin (1):
- TWI14G0524
